Organism: Caldisphaera lagunensis DSM 15908. Proteins placed by automatic annotation (unreviewed entries).

Member: UDP-N-acetylglucosamine--dolichyl-phosphate N-acetylglucosaminephosphotransferase (EC 2.7.8.15). Genes: Calag_1078 (L0ACL6)
  a di-trans,poly-cis-dolichyl phosphate + UDP-N-acetyl-alpha-D-glucosamine = an N-acetyl-alpha-D-glucosaminyl-diphospho-di-trans,poly-cis-dolichol + UMP [RHEA:13289]
Other members. Genes: Calag_1336 (L0ADB6)

Pathway: protein glycosylation (protein modification) in Caldisphaera lagunensis DSM 15908.
